MapMan bin: Vesicle trafficking > ER export trafficking > vesicle tethering > TRAPP-I tethering complex > component TRAPPC3/BET3
Species: Lolium perenne
Database: MapMan bin assignment (PLAZA 5.0)
Identifier: 22.1.3.1.3
Parent bin: Vesicle trafficking > ER export trafficking > vesicle tethering > TRAPP-I tethering complex

Genes assigned to this bin (1):
- V3.Lp_chr2_0G3784
